Lipid metabolism > fatty acid biosynthesis > citrate shuttle
Schrenkiella parvula, MapMan bin assignment (PLAZA 5.0)

Identifier: 5.1.1
Parent bin: Lipid metabolism > fatty acid biosynthesis
Child terms with annotated genes: Lipid metabolism > fatty acid biosynthesis > citrate shuttle > mitochondrial dicarboxylate transporter (1); Lipid metabolism > fatty acid biosynthesis > citrate shuttle > ATP-dependent citrate lyase heterodimer (6); Lipid metabolism > fatty acid biosynthesis > citrate shuttle > cytosolic NAD-dependent malate dehydrogenase (3); Lipid metabolism > fatty acid biosynthesis > citrate shuttle > cytosolic NADP-dependent malic enzyme (4); Lipid metabolism > fatty acid biosynthesis > citrate shuttle > MPC pyruvate carrier complex (3)

Lipid metabolism > fatty acid biosynthesis > citrate shuttle > mitochondrial dicarboxylate transporter (1):
- Sp6g24630

Lipid metabolism > fatty acid biosynthesis > citrate shuttle > ATP-dependent citrate lyase heterodimer (6):
Sp2g03900 Sp1g08040 Sp1g09370 Sp3g05590 Sp2g19780 SpUn0021_0070

Lipid metabolism > fatty acid biosynthesis > citrate shuttle > cytosolic NAD-dependent malate dehydrogenase (3):
Sp1g03230 Sp2g08140 Sp6g18470

Lipid metabolism > fatty acid biosynthesis > citrate shuttle > cytosolic NADP-dependent malic enzyme (4):
- Sp2g21770
- Sp5g36030
- Sp3g33230
- Sp6g31940

Lipid metabolism > fatty acid biosynthesis > citrate shuttle > MPC pyruvate carrier complex (3):
- Sp6g24320
- Sp6g04840
- Sp7g20430
